Organism: Aquimarina amphilecti. Proteins placed by automatic annotation (unreviewed entries).

Member: glutathione gamma-glutamate hydrolase (EC 3.4.19.13); gamma-glutamyltransferase (EC 2.3.2.2). Genes: SAMN04487910_4562 (A0A1H7WWN1)
  an S-substituted glutathione + H2O = an S-substituted L-cysteinylglycine + L-glutamate [RHEA:59468]
  an N-terminal (5-L-glutamyl)-[peptide] + an alpha-amino acid = 5-L-glutamyl amino acid + an N-terminal L-alpha-aminoacyl-[peptide] [RHEA:23904]
  glutathione + H2O = L-cysteinylglycine + L-glutamate [RHEA:28807]

Pathway: glutathione metabolism (sulfur metabolism) in Aquimarina amphilecti.
